L-threonine biosynthesis in Flammeovirga agarivorans

Class: Amino-acid biosynthesis. Proteins placed by automatic annotation (unreviewed entries).

Sub-pathway: L-threonine from L-aspartate
Step 1 of 5: aspartate kinase (EC 2.7.2.4). Genes: HGP29_13970 (A0A7X8SLH9), HGP29_13830 (A0A7X8XWI6)
  L-aspartate + ATP = 4-phospho-L-aspartate + ADP [RHEA:23776]
Step 1 of 5: aspartate kinase (EC 2.7.2.4); homoserine dehydrogenase (EC 1.1.1.3). Genes: thrA (HGP29_26110, A0A7X8SQT6)
  L-aspartate + ATP = 4-phospho-L-aspartate + ADP [RHEA:23776]
  L-homoserine + NAD(+) = L-aspartate 4-semialdehyde + NADH + H(+) [RHEA:15757]
  L-homoserine + NADP(+) = L-aspartate 4-semialdehyde + NADPH + H(+) [RHEA:15761]
Step 2 of 5: aspartate-semialdehyde dehydrogenase (EC 1.2.1.11). Genes: asd (HGP29_00815, A0A7X8XU33)
  L-aspartate 4-semialdehyde + phosphate + NADP(+) = 4-phospho-L-aspartate + NADPH + H(+) [RHEA:24284]
Step 4 of 5: homoserine kinase (EC 2.7.1.39). Genes: thrB (HGP29_26105, A0A7X8SQU0)
  L-homoserine + ATP = O-phospho-L-homoserine + ADP + H(+) [RHEA:13985]
Step 5 of 5: threonine synthase (EC 4.2.3.1). Genes: thrC (HGP29_00145, A0A7X8SG71), thrC (HGP29_28440, A0A7X8SRN0)
  O-phospho-L-homoserine + H2O = L-threonine + phosphate [RHEA:10840]
